One subsystem of AGORA2 Clostridiales incertae sedis nov ERR2221283, a genome-scale metabolic model of Clostridiales incertae sedis nov ERR2221283, version 2.01: 9 reactions and 3 genes.

- Maltose + phosphate <=> beta D-Glucose 1-phosphate + D-glucose in the cytosol. Maltose phosphorylase (EC 2.4.1.8), encoded by Clostridiales_incertae_sedis_nov_ERR2221283.RAST.CDS.3817. MetaNetX MNXR93724.
- Maltose + maltotriose => D-glucose + Maltotetraose in the cytosol. Amylomaltase (maltotriose) (EC 2.4.1.25), encoded by Clostridiales_incertae_sedis_nov_ERR2221283.RAST.CDS.1870. MetaNetX MNXR94163.
- Maltose + Maltotetraose => D-glucose + maltopentaose in the cytosol. Amylomaltase (maltotetraose) (EC 2.4.1.25), encoded by Clostridiales_incertae_sedis_nov_ERR2221283.RAST.CDS.1870. MetaNetX MNXR94164.
- Maltose + maltopentaose => D-glucose + Maltohexaose in the cytosol. Amylomaltase (maltopentaose) (EC 2.4.1.25), encoded by Clostridiales_incertae_sedis_nov_ERR2221283.RAST.CDS.1870. MetaNetX MNXR94165.
- Maltose + Maltohexaose => D-glucose + maltoheptaose in the cytosol. Amylomaltase (maltohexaose) (EC 2.4.1.25), encoded by Clostridiales_incertae_sedis_nov_ERR2221283.RAST.CDS.1870. MetaNetX MNXR94166.
- Maltohexaose + phosphate <=> D-Glucose 1-phosphate + maltopentaose in the cytosol. Maltodextrin phosphorylase (maltohexaose) (EC 2.4.1.1), encoded by Clostridiales_incertae_sedis_nov_ERR2221283.RAST.CDS.3817. MetaNetX MNXR39735.
- CTP + D-Glucose 1-phosphate + H+ <=> CDPglucose + Diphosphate in the cytosol. Glucose-1-phosphate cytidylyltransferase (EC 2.7.7.33), encoded by Clostridiales_incertae_sedis_nov_ERR2221283.RAST.CDS.404. MetaNetX MNXR71287.
- maltopentaose + phosphate <=> D-Glucose 1-phosphate + Maltotetraose in the cytosol. Maltodextrin phosphorylase (maltopentaose) (EC 2.4.1.1), encoded by Clostridiales_incertae_sedis_nov_ERR2221283.RAST.CDS.3817. MetaNetX MNXR83380.
- Maltotetraose + phosphate => D-Glucose 1-phosphate + maltotriose in the cytosol. maltodextrin phosphorylase, encoded by Clostridiales_incertae_sedis_nov_ERR2221283.RAST.CDS.3817.

Subsystem: Starch and sucrose metabolism